Retinol metabolism in Nyctereutes procyonoides

Class: Cofactor metabolism. Proteins placed by automatic annotation (unreviewed entries).

Member: NADP-retinol dehydrogenase (EC 1.1.1.300). Genes: NYPRO_LOCUS4692 (A0A811Y4R9)
  all-trans-retinol + NADP(+) = all-trans-retinal + NADPH + H(+) [RHEA:25033]
Member: hydroperoxy icosatetraenoate dehydratase (EC 4.2.1.152). Genes: NYPRO_LOCUS5451 (A0A811YB23)
  all-trans-retinol + reduced [NADPH--hemoprotein reductase] + O2 = all-trans-retinal + oxidized [NADPH--hemoprotein reductase] + 2 H2O + H(+) [RHEA:42092]
  estrone + reduced [NADPH--hemoprotein reductase] + O2 = 4-hydroxyestrone + oxidized [NADPH--hemoprotein reductase] + H2O + H(+) [RHEA:47292]
  estrone + reduced [NADPH--hemoprotein reductase] + O2 = 2-hydroxyestrone + oxidized [NADPH--hemoprotein reductase] + H2O + H(+) [RHEA:47208]
  17beta-estradiol + reduced [NADPH--hemoprotein reductase] + O2 = 2-hydroxy-17beta-estradiol + oxidized [NADPH--hemoprotein reductase] + H2O + H(+) [RHEA:47212]
  (5Z,8Z,11Z,14Z)-eicosatetraenoate + reduced [NADPH--hemoprotein reductase] + O2 = (14R,15S)-epoxy-(5Z,8Z,11Z)-eicosatrienoate + oxidized [NADPH--hemoprotein reductase] + H2O + H(+) [RHEA:49860]
  (4Z,7Z,10Z,13Z,16Z,19Z)-docosahexaenoate + reduced [NADPH--hemoprotein reductase] + O2 = (19R,20S)-epoxy-(4Z,7Z,10Z,13Z,16Z)-docosapentaenoate + oxidized [NADPH--hemoprotein reductase] + H2O + H(+) [RHEA:52120]
  17beta-estradiol + reduced [NADPH--hemoprotein reductase] + O2 = 4-hydroxy-17beta-estradiol + oxidized [NADPH--hemoprotein reductase] + H2O + H(+) [RHEA:47280]
  all-trans-retinal + reduced [NADPH--hemoprotein reductase] + O2 = all-trans-retinoate + oxidized [NADPH--hemoprotein reductase] + H2O + 2 H(+) [RHEA:42088]
  (5S)-hydroperoxy-(6E,8Z,11Z,14Z)-eicosatetraenoate = 5-oxo-(6E,8Z,11Z,14Z)-eicosatetraenoate + H2O [RHEA:48632]
  (12S)-hydroperoxy-(5Z,8Z,10E,14Z)-eicosatetraenoate = 12-oxo-(5Z,8Z,10E,14Z)-eicosatetraenoate + H2O [RHEA:37947]
  (13S)-hydroperoxy-(9Z,11E)-octadecadienoate = 13-oxo-(9Z,11E)-octadecadienoate + H2O [RHEA:48716]
  (15S)-hydroperoxy-(5Z,8Z,11Z,13E)-eicosatetraenoate = 15-oxo-(5Z,8Z,11Z,13E)-eicosatetraenoate + H2O [RHEA:48636]
  (5Z,8Z,11Z,14Z,17Z)-eicosapentaenoate + reduced [NADPH--hemoprotein reductase] + O2 = (17R,18S)-epoxy-(5Z,8Z,11Z,14Z)-eicosatetraenoate + oxidized [NADPH--hemoprotein reductase] + H2O + H(+) [RHEA:39779]
  (5Z,8Z,11Z,14Z)-eicosatetraenoate + reduced [NADPH--hemoprotein reductase] + O2 = 19-hydroxy-(5Z,8Z,11Z,14Z)-eicosatetraenoate + oxidized [NADPH--hemoprotein reductase] + H2O + H(+) [RHEA:39759]
Member: hydroperoxy icosatetraenoate dehydratase (EC 4.2.1.152). Genes: NYPRO_LOCUS5450 (A0A811Y6L7)
  all-trans-retinol + reduced [NADPH--hemoprotein reductase] + O2 = all-trans-retinal + oxidized [NADPH--hemoprotein reductase] + 2 H2O + H(+) [RHEA:42092]
  estrone + reduced [NADPH--hemoprotein reductase] + O2 = 4-hydroxyestrone + oxidized [NADPH--hemoprotein reductase] + H2O + H(+) [RHEA:47292]
  17beta-estradiol + reduced [NADPH--hemoprotein reductase] + O2 = 2-hydroxy-17beta-estradiol + oxidized [NADPH--hemoprotein reductase] + H2O + H(+) [RHEA:47212]
  estrone + reduced [NADPH--hemoprotein reductase] + O2 = 2-hydroxyestrone + oxidized [NADPH--hemoprotein reductase] + H2O + H(+) [RHEA:47208]
  (4Z,7Z,10Z,13Z,16Z,19Z)-docosahexaenoate + reduced [NADPH--hemoprotein reductase] + O2 = (19R,20S)-epoxy-(4Z,7Z,10Z,13Z,16Z)-docosapentaenoate + oxidized [NADPH--hemoprotein reductase] + H2O + H(+) [RHEA:52120]
  17beta-estradiol + reduced [NADPH--hemoprotein reductase] + O2 = 4-hydroxy-17beta-estradiol + oxidized [NADPH--hemoprotein reductase] + H2O + H(+) [RHEA:47280]
  (5Z,8Z,11Z,14Z)-eicosatetraenoate + reduced [NADPH--hemoprotein reductase] + O2 = (14R,15S)-epoxy-(5Z,8Z,11Z)-eicosatrienoate + oxidized [NADPH--hemoprotein reductase] + H2O + H(+) [RHEA:49860]
  all-trans-retinal + reduced [NADPH--hemoprotein reductase] + O2 = all-trans-retinoate + oxidized [NADPH--hemoprotein reductase] + H2O + 2 H(+) [RHEA:42088]
  (5S)-hydroperoxy-(6E,8Z,11Z,14Z)-eicosatetraenoate = 5-oxo-(6E,8Z,11Z,14Z)-eicosatetraenoate + H2O [RHEA:48632]
  (13S)-hydroperoxy-(9Z,11E)-octadecadienoate = 13-oxo-(9Z,11E)-octadecadienoate + H2O [RHEA:48716]
  (15S)-hydroperoxy-(5Z,8Z,11Z,13E)-eicosatetraenoate = 15-oxo-(5Z,8Z,11Z,13E)-eicosatetraenoate + H2O [RHEA:48636]
  (12S)-hydroperoxy-(5Z,8Z,10E,14Z)-eicosatetraenoate = 12-oxo-(5Z,8Z,10E,14Z)-eicosatetraenoate + H2O [RHEA:37947]
  (5Z,8Z,11Z,14Z,17Z)-eicosapentaenoate + reduced [NADPH--hemoprotein reductase] + O2 = (17R,18S)-epoxy-(5Z,8Z,11Z,14Z)-eicosatetraenoate + oxidized [NADPH--hemoprotein reductase] + H2O + H(+) [RHEA:39779]
  (5Z,8Z,11Z,14Z)-eicosatetraenoate + reduced [NADPH--hemoprotein reductase] + O2 = 19-hydroxy-(5Z,8Z,11Z,14Z)-eicosatetraenoate + oxidized [NADPH--hemoprotein reductase] + H2O + H(+) [RHEA:39759]
